Path2Models BMID000000141038: Inositol phosphate metabolism
Organism: Frankia symbiont subsp. Datisca glomerata
5 reactions and 9 genes.
The model assigns no subsystems; reactions are grouped by the KEGG pathway of their KEGG reaction, so a group may be only a fragment of its pathway. Arrows are two-way because the pipeline did not curate directions.

1. D-glyceraldehyde-3-phosphate aldose-ketose-isomerase (MNXR5115_i), EC 5.3.1.1
   glycerone phosphate <=> D-glyceraldehyde 3-phosphate  (intracellular)
   Genes: FsymDg_1699 or MetaCyc_GHLT_1718_MONOMER

2. 1D-myo-inositol-3-phosphate lyase (isomerizing) (MNXR60386_i), EC 5.5.1.4
   beta-D-glucose 6-phosphate(2-) <=> 1D-myo-inositol 3-phosphate(2-)  (intracellular)
   Genes: FsymDg_4531 or MetaCyc_GHLT_4567_MONOMER

3. 1D-myo-Inositol 3-phosphate phosphohydrolase (MNXR3546_i), EC 3.1.3.25
   H2O + 1D-myo-inositol 3-phosphate(2-) <=> myo-inositol + phosphate  (intracellular)
   Genes: FsymDg_1804 or FsymDg_2610 or MetaCyc_GHLT_1860_MONOMER or MetaCyc_GHLT_2633_MONOMER

4. 1D-myo-Inositol 4-phosphate phosphohydrolase (MNXR3547_i), EC 3.1.3.25
   H2O + 1D-myo-inositol 4-phosphate(2-) <=> myo-inositol + phosphate  (intracellular)
   Genes: FsymDg_1804 or FsymDg_2610

5. 1D-myo-Inositol 1-phosphate phosphohydrolase (MNXR3542_i), EC 3.1.3.25
   H2O + 1D-myo-inositol 1-phosphate(2-) <=> myo-inositol + phosphate  (intracellular)
   Genes: FsymDg_1804 or FsymDg_2610 or MetaCyc_GHLT_1860_MONOMER or MetaCyc_GHLT_2633_MONOMER or MetaCyc_GHLT_1823_MONOMER